Organism: Ananas comosus
Source: MapMan bin assignment (PLAZA 5.0)

Genes assigned to this bin (1):
- LOC109709537 (uridine 5'-monophosphate synthase)

MapMan bin: Nucleotide metabolism > pyrimidines > de novo biosynthesis > UMP synthase
Identifier: 6.2.1.5
Parent bin: Nucleotide metabolism > pyrimidines > de novo biosynthesis
